One subsystem of AGORA2 Escherichia coli 536A, a genome-scale metabolic model of Escherichia coli 536A, version 2.01: 7 reactions and 9 genes.

1. N-acetylglutamate synthase, EC 2.3.1.1
   Acetyl-CoA + L-glutamate → N-acetyl-L-glutamate(2-) + CoA + H+  (cytosol)
   Genes: 562.374.3864_1.peg

2. Acetylornithine deacetylase, reversible, EC 3.5.1.14, 3.5.1.16
   N(2)-acetyl-L-ornithine + H2O ⇌ Acetate + Ornithine  (cytosol)
   Genes: 562.374.4038.peg or 562.374.4276_10.peg or 562.374.4927.peg or 562.374.6077.peg

3. ornithine carbamoyltransferase, EC 2.1.3.3
   Carbamoyl phosphate + Ornithine ⇌ L-citrulline + H+ + phosphate  (cytosol)
   Genes: 562.374.5739_21.peg

4. Ornithine Decarboxylase, EC 4.1.1.17
   H+ + Ornithine → CO2 + Putrescine  (cytosol)
   Genes: Escherichia_coli_536A__.RAST.CDS.2591

5. Spermidine Synthase, EC 2.5.1.16
   S-Adenosylmethioninamine + Putrescine → 5-Methylthioadenosine + H+ + Spermidine  (cytosol)
   Genes: Escherichia_coli_536A__.RAST.CDS.564

6. N-acetyl-g-glutamyl-phosphate reductase, EC 1.2.1.38
   2-acetamido-5-oxopentanoate + NADP+ + phosphate ⇌ N-acetyl-L-gamma-glutamyl phosphate(3-) + H+ + NADPH  (cytosol)
   Genes: 562.374.3642.peg

7. L-Glutamate 5-Semialdehyde Dehydratase (Spontaneous)
   L-Glutamate 5-semialdehyde → 1-Pyrroline-5-carboxylate + H2O + H+  (cytosol)

Genes: 562.374.3864_1.peg, 562.374.4038.peg, 562.374.4276_10.peg, 562.374.4927.peg, 562.374.6077.peg, 562.374.3642.peg, 562.374.5739_21.peg, Escherichia_coli_536A__.RAST.CDS.2591, Escherichia_coli_536A__.RAST.CDS.564

Subsystem: Urea cycle